UDP-alpha-D-xylose biosynthesis in Candidatus Syntropharchaeum caldarium

Class: Nucleotide-sugar biosynthesis. Proteins placed by automatic annotation (unreviewed entries).

Other members. Genes: SCAL_001398 (A0A1F2P827)
